MapMan bin: Cellular respiration > oxidative phosphorylation > cytochrome c oxidase complex > accessory assembly components > component COX11
Species: Punica granatum
Database: MapMan bin assignment (PLAZA 5.0)
Identifier: 2.4.5.2.1
Parent bin: Cellular respiration > oxidative phosphorylation > cytochrome c oxidase complex > accessory assembly components

Genes assigned to this bin (2):
- PGR042G3225
- PGR102G3261
